RNA degradation - Serratia rubidaea
KEGG pathway srz03018
Organism: Serratia rubidaea (Prokaryotes > Bacteria > Enterobacteria > Serratia)
Genes are placed on KEGG's reference pathway by orthology. The organism may not use every step.
Class: Genetic Information Processing > Folding, sorting and degradation

[Genes]
* AXX16_1511: Adenosine (5')-pentaphospho-(5'')-adenosine pyrophosphohydrolase [K08311; EC 3.6.1.-]
* AXX16_3323: Ribonuclease E [K08300; EC 3.1.26.12]
* AXX16_0399: ATP-dependent RNA helicase RhlB [K03732; EC 5.6.2.7]
* AXX16_4346: Enolase [K01689; EC 4.2.1.11]
* AXX16_0126: Polyribonucleotide nucleotidyltransferase [K00962; EC 2.7.7.8]
* AXX16_3837: ATP-dependent RNA helicase RhlE [K11927; EC 5.6.2.7]
* AXX16_0187: 3'-to-5' exoribonuclease RNase R [K12573; EC 3.1.13.1]
* AXX16_0124: DEAD-box ATP-dependent RNA helicase CshA [K05592; EC 5.6.2.7]
* AXX16_0363: ATP-dependent DNA helicase RecQ [K03654; EC 5.6.2.4]
* AXX16_0397: Transcription termination factor Rho [K03628]
* AXX16_0659: 6-phosphofructokinase [K00850; EC 2.7.1.11]
* AXX16_4471: Chaperone protein DnaK [K04043]
* AXX16_0220: Heat shock protein 60 family chaperone GroEL [K04077; EC 5.6.1.7]
* AXX16_0195: RNA-binding protein Hfq [K03666]
* AXX16_1766: Polyphosphate kinase [K00937; EC 2.7.4.1]
* AXX16_1375: Poly(A) polymerase [K00970; EC 2.7.7.19]
